Organism: Intrasporangium oryzae NRRL B-24470. Proteins placed by automatic annotation (unreviewed entries).

Sub-pathway: dUMP from dCTP
Step 1 of 1: dCTP deaminase (dUMP-forming) (EC 3.5.4.30). Genes: dcd (N865_10515, W9G5I2)
  dCTP + 2 H2O = dUMP + NH4(+) + diphosphate [RHEA:19205]

Sub-pathway: dUMP from dCTP (dUTP route)
Step 2 of 2: dUTP diphosphatase (EC 3.6.1.23). Genes: dut (N865_12575, W9G6Q7)
  dUTP + H2O = dUMP + diphosphate + H(+) [RHEA:10248]

Pathway: dUMP biosynthesis (pyrimidine metabolism) in Intrasporangium oryzae NRRL B-24470.
